# Cell wall organisation > lignin > monolignol conjugation and polymerization > lignin laccase

Organism: Quercus lobata
Source: MapMan bin assignment (PLAZA 5.0)

Genes assigned to this bin (11):
LOC115955090, QL01p037991, LOC115951500, LOC115979829, LOC115954236, LOC115986586, LOC115951188, LOC115953593, LOC115985253, LOC115970012, LOC115951579

Identifier: 21.6.2.2
Parent bin: Cell wall organisation > lignin > monolignol conjugation and polymerization
